RNA degradation - Methylocystis iwaonis
KEGG pathway miwa03018
Organism: Methylocystis iwaonis (Prokaryotes > Bacteria > Alphaproteobacteria > Methylocystis)
Derived from the reference map by orthology, which does not show that the pathway is active here.
Class: Genetic Information Processing > Folding, sorting and degradation

The correct processing, quality control and turnover of cellular RNA molecules are critical to many aspects in the expression of genetic information. In eukaryotes, two major pathways of mRNA decay exist and both pathways are initiated by poly(A) shortening of the mRNA. In the 5' to 3' pathway, this is followed by decapping which then permits the 5' to 3' exonucleolytic degradation of transcripts. In the 3' to 5' pathway, the exosome, a large multisubunit complex, plays a key role. The exosome exists in archaeal cells, too. In bacteria, endoribonuclease E, a key enzyme involved in RNA decay and processing, organizes a protein complex called degradosome. RNase E or R interacts with the phosphate-dependent exoribonuclease polynucleotide phosphorylase, DEAD-box helicases, and additional factors in the RNA-degrading complex.

Genes
- rppH (SS37A_10680): RNA pyrophosphohydrolase [K08311; EC 3.6.1.-]
- SS37A_34430: hypothetical protein [K08300; EC 3.1.26.12]
- eno (SS37A_30100): enolase [K01689; EC 4.2.1.11]
- pnp (SS37A_23850): polyribonucleotide nucleotidyltransferase [K00962; EC 2.7.7.8]
- SS37A_26390: DEAD/DEAH box helicase [K11927; EC 5.6.2.7]
- rnr (SS37A_12550): ribonuclease R [K12573; EC 3.1.13.1]
- SS37A_18850: DEAD/DEAH box helicase [K05592; EC 5.6.2.7]
- SS37A_03500: hypothetical protein [K03654; EC 5.6.2.4]
- SS37A_15060: ATP-dependent DNA helicase RecQ [K03654; EC 5.6.2.4]
- rho (SS37A_02090): transcription termination factor Rho [K03628]
- SS37A_23610: RNase J family beta-CASP ribonuclease [K12574; EC 3.1.-.-]
- dnaK (SS37A_10080): chaperone protein DnaK [K04043]
- groL (SS37A_15910): 60 kDa chaperonin [K04077; EC 5.6.1.7]
- groL6 (SS37A_34980): 60 kDa chaperonin 6 [K04077; EC 5.6.1.7]
- hfq (SS37A_19950): RNA-binding protein Hfq [K03666]
- ppk (SS37A_16750): polyphosphate kinase [K00937; EC 2.7.4.1]
- SS37A_21240: polyphosphate kinase 2 [K22468; EC 2.7.4.34]
- SS37A_20770: poly(A) polymerase [K00970; EC 2.7.7.19]
